# RNA processing > messenger ribonucleoparticle (mRNP) export > mRNP remodeling

Organism: Fragaria vesca
Source: MapMan bin assignment (PLAZA 5.0)

RNA processing > messenger ribonucleoparticle (mRNP) export > mRNP remodeling > ATP-dependent helicase (DBP5/LOS4) (2):
FvH4_6g17230, FvH4_6g17280

RNA processing > messenger ribonucleoparticle (mRNP) export > mRNP remodeling > LOS4 helicase-regulatory factor (GLE1) (2):
- FvH4_4g25360
- FvH4_5g15750

RNA processing > messenger ribonucleoparticle (mRNP) export > mRNP remodeling > regulatory factor (LNO1) (1):
FvH4_3g45960

Identifier: 16.10.3
Parent bin: RNA processing > messenger ribonucleoparticle (mRNP) export
Child terms with annotated genes: RNA processing > messenger ribonucleoparticle (mRNP) export > mRNP remodeling > ATP-dependent helicase (DBP5/LOS4) (2); RNA processing > messenger ribonucleoparticle (mRNP) export > mRNP remodeling > LOS4 helicase-regulatory factor (GLE1) (2); RNA processing > messenger ribonucleoparticle (mRNP) export > mRNP remodeling > regulatory factor (LNO1) (1)
